Pathway: Quorum sensing - Acidobacterium capsulatum
KEGG pathway aca02024
Organism: Acidobacterium capsulatum (Prokaryotes > Bacteria > Acidobacteriota > Acidobacterium)
Projected from a reference pathway through KEGG orthologs, so not all of it need apply to this organism.
Class: Cellular Processes > Cellular community - prokaryotes

[Genes]
  ACP_0946: hypothetical protein [K03666]
  ACP_1035: Hfq protein [K03666]
  trpE (ACP_2882): anthranilate synthase component I [K01657; EC 4.1.3.27]
  ACP_1967: putative rhamnosyl transferase [K18101; EC 2.4.1.-]
  ACP_1272: 3-deoxy-7-phosphoheptulonate synthase [K01626; EC 2.5.1.54]
  ACP_2558: phenazine biosynthesis protein, PhzF family [K06998; EC 5.3.3.17]
  ACP_0426: two-component osmotic transcriptional regulator kdpE, winged helix family [K07667]
  ACP_1249: KdpE [K07667]
  ACP_1182: conserved hypothetical protein [K20528]
  ACP_1394: Ig domain protein [K20276]
  ACP_0820: AMP-binding enzyme [K01897; EC 6.2.1.3]
  ACP_2704: AMP-binding enzyme [K01897; EC 6.2.1.3]
  ACP_0474: transcriptional regulator, Crp/Fnr family [K10914]
  ACP_3210: cyclic nucleotide-binding domain protein [K10914]
  ribA (ACP_0762): GTP cyclohydrolase II [K01497; EC 3.5.4.25]
  ribD (ACP_3414): riboflavin biosynthesis protein RibD [K11752; EC 3.5.4.26, 1.1.1.193]
  ACP_0737: outer membrane efflux protein [K18139]
  oprM (ACP_1343): outer membrane efflux protein OprM [K18139]
  ACP_2290: RND efflux system, outer membrane lipoprotein, NodT family [K18139]
  ACP_3343: efflux transporter, outer membrane factor lipoprotein, NodT family [K18139]
  ACP_0719: ABC transporter, peptide/opine/nickel uptake transporter (PepT) family, periplasmic substrate-binding protein [K02035]
  yliD (ACP_0335): ABC transporter, peptide/opine/nickel uptake transporter (PepT) family, permease protein [K02034]
  ACP_2398: oligopeptide ABC transporter, peptide/opine/nickel uptake transporter (PepT) family, ATP-binding protein [K02031]
  ACP_1933: oligopeptide ABC transporter, peptide/opine/nickel uptake transporter (PepT) family, ATP-binding protein [K02032]
  lacD (ACP_2824): tagatose-bisphosphate aldolase [K01635; EC 4.1.2.40]
  ACP_2117: membrane protein [K03217]
  secE (ACP_2922): preprotein translocase, SecE subunit [K03073]
  secG (ACP_0455): preprotein translocase, SecG subunit [K03075]
  secY (ACP_1431): preprotein translocase, SecY subunit [K03076]
  yajC (ACP_2142): preprotein translocase, YajC subunit [K03210]
  secA (ACP_2983): preprotein translocase, SecA subunit [K03070; EC 7.4.2.8]
  ftsY (ACP_3413): signal recognition particle-docking protein FtsY [K03110]
  ffh (ACP_3161): signal recognition particle protein [K03106; EC 3.6.5.4]
  ACP_2725: Tat pathway signal sequence domain protein [K01114; EC 3.1.4.3]
